EMBL GEMs Phenylobacterium immobile ATCC 35973 strain E: Cysteine Metabolism
Organism: Phenylobacterium immobile ATCC 35973 strain E
10 reactions and 21 genes.
The model file names no subsystems; reactions are grouped by the subsystem or pathway that their identifiers have in BiGG, VMH, KEGG or MetaCyc, so a group may be only a fragment of its pathway.

reaction | equation | compartment | EC | gene rule | PMID
Alanyl aminopeptidase (cys-gly) | Cys-Gly + H2O => L-Cysteine + Glycine | cytosol | 3.4.13.18 | WP_091736252.1 or WP_091738651.1 or WP_091741752.1 | -
Cysteine Desulfhydrase | L-Cysteine + H2O => Hydrogen sulfide + Ammonium + Pyruvate | cytosol | 4.4.1.8 | WP_091739458.1 | -
Cysteine synthase | O-Acetyl-L-serine + Hydrogen sulfide => Acetate + L-Cysteine + H+ | cytosol | 2.5.1.65 | WP_091735023.1 or WP_091739464.1 | -
Sulfate adenyltransferase | ATP + GTP + H2O + Sulfate => Adenosine 5'-phosphosulfate + GDP + Phosphate + Diphosphate | cytosol | 2.7.7.4 | WP_091738951.1 or (WP_091737859.1 and WP_091743061.1) or (WP_091743061.1 and WP_091743063.1) | -
Adenylyl-sulfate kinase | Adenosine 5'-phosphosulfate + ATP => ADP + H+ + 3'-Phosphoadenylyl sulfate | cytosol | 2.7.1.25 | - | -
Phosphoadenylyl-sulfate reductase (thioredoxin) | 3'-Phosphoadenylyl sulfate + Reduced thioredoxin => 2 H+ + Adenosine 3',5'-bisphosphate + Sulfite + Oxidized thioredoxin | cytosol | 1.8.4.8 | WP_091736579.1 or WP_091740730.1 or WP_091742429.1 | -
3',5'-bisphosphate nucleotidase | H2O + Adenosine 3',5'-bisphosphate => AMP + Phosphate | cytosol | 3.1.3.7 | WP_091742269.1 or WP_091742771.1 or WP_091743065.1 | -
Phosphoadenylyl-sulfate reductase (glutaredoxin) | Glutaredoxin (reduced) + 3'-Phosphoadenylyl sulfate => Glutaredoxin (oxidized) + 2 H+ + Adenosine 3',5'-bisphosphate + Sulfite | cytosol | 1.8.4.8 | WP_091740335.1 or WP_091741182.1 | -
Serine O-acetyltransferase | Acetyl-CoA + L-Serine <=> O-Acetyl-L-serine + CoA | cytosol | 2.3.1.30 | WP_091739353.1 or WP_091742861.1 | -
O-acetyl-L-serine sulfhydrylase | O-Acetyl-L-serine + Thiosulfate => Acetate + S-Sulfo-L-cysteine | cytosol | 2.5.1.47 | WP_091742135.1 | -